# Glutathione metabolism - Shinella sp. HZN7
KEGG pathway shz00480
Organism: Shinella sp. HZN7 (Prokaryotes > Bacteria > Alphaproteobacteria > Shinella)
Projected from a reference pathway through KEGG orthologs, so not all of it need apply to this organism.
Class: Metabolism > Metabolism of other amino acids

## Glutathione biosynthesis, glutamate => glutathione (module M00118, complete in this genome)
Step 1: L-Glutamate => gamma-L-Glutamyl-L-cysteine. ATP + L-Glutamate + L-Cysteine <=> ADP + Orthophosphate + gamma-L-Glutamyl-L-cysteine (R00894, EC 6.3.2.2). Catalysed by glutamate---cysteine ligase: shn_03505.
Step 2: gamma-L-Glutamyl-L-cysteine => Glutathione. ATP + gamma-L-Glutamyl-L-cysteine + Glycine <=> ADP + Orthophosphate + Glutathione (R00497, EC 6.3.2.3). Catalysed by glutathione synthase: shn_22275, shn_26545.

## Further reactions
5-Oxoproline => L-Glutamate. ATP + 5-Oxoproline + 2 H2O <=> ADP + Orthophosphate + L-Glutamate (R00251, EC 3.5.2.9). Catalysed by 5-oxoprolinase (ATP-hydrolysing) subunit A: shn_02560, shn_23745, shn_27770; 5-oxoprolinase (ATP-hydrolysing) subunit C: shn_02555.
NADPH + Glutathione disulfide => NADP+ + Glutathione. 2 Glutathione + NADP+ <=> Glutathione disulfide + NADPH + H+ (R00115, EC 1.8.1.7). Catalysed by glutathione reductase (NADPH): shn_09975.
Glutathione => Cys-Gly + L-Glutamate. Glutathione + H2O <=> Cys-Gly + L-Glutamate (R00494, EC 3.4.19.13). Catalysed by gamma-glutamyltranspeptidase / glutathione hydrolase: shn_06850.
Cys-Gly => Glycine + L-Cysteine. Cys-Gly + H2O <=> L-Cysteine + Glycine (R00899, EC 3.4.11.1, 3.4.11.2). Catalysed by leucyl aminopeptidase: shn_06385, shn_21130; aminopeptidase N: shn_05615.
Glutathione + L-Amino acid => (5-L-Glutamyl)-L-amino acid + Cys-Gly. Glutathione + L-Amino acid <=> Cys-Gly + (5-L-Glutamyl)-L-amino acid (R01262, EC 2.3.2.2). Catalysed by gamma-glutamyltranspeptidase / glutathione hydrolase: shn_06850.
RX + Glutathione => R-S-Glutathione. RX + Glutathione <=> Halide + R-S-Glutathione (R03522, EC 2.5.1.18). Catalysed by glutathione S-transferase: shn_05005, shn_06510, shn_08580, shn_08725, shn_09900, shn_12280, shn_13375, shn_19275, shn_19335, shn_22200, shn_28980, shn_29360.
R-S-Glutathione => R-S-Cysteinylglycine + L-Glutamate. R-S-Glutathione + H2O <=> R-S-Cysteinylglycine + L-Glutamate (R03916, EC 2.3.2.2). Catalysed by gamma-glutamyltranspeptidase / glutathione hydrolase: shn_06850.
R-S-Cysteinylglycine => S-Substituted L-cysteine + Glycine. R-S-Cysteinylglycine + H2O <=> S-Substituted L-cysteine + Glycine (R04951, EC 3.4.11.1, 3.4.11.2). Catalysed by leucyl aminopeptidase: shn_06385, shn_21130; aminopeptidase N: shn_05615.
Glutathione <=> Cys-Gly + 5-Oxoproline (R11861, EC 4.3.2.7). Catalysed by glutathione-specific gamma-glutamylcyclotransferase: shn_17710.
Glutathione => Glutathione disulfide. 2 Glutathione + ROOH <=> Glutathione disulfide + H2O + ROH (R12578, EC 1.11.1.27). Catalysed by glutaredoxin/glutathione-dependent peroxiredoxin: shn_04290.
NADP+ => NADPH. Isocitrate + NADP+ <=> 2-Oxoglutarate + CO2 + NADPH + H+ (R00267, EC 1.1.1.42). Catalysed by isocitrate dehydrogenase: shn_08585, shn_29700.
NADP+ => NADPH. 6-Phospho-D-gluconate + NADP+ <=> D-Ribulose 5-phosphate + CO2 + NADPH + H+ (R01528, EC 1.1.1.44). Catalysed by 6-phosphogluconate dehydrogenase: shn_10295.
NADP+ => NADPH. beta-D-Glucose 6-phosphate + NADP+ <=> D-Glucono-1,5-lactone 6-phosphate + NADPH + H+ (R02736, EC 1.1.1.363, 1.1.1.49). Catalysed by glucose-6-phosphate 1-dehydrogenase: shn_01825.
L-Ornithine => Putrescine. L-Ornithine <=> Putrescine + CO2 (R00670, EC 4.1.1.17). Catalysed by ornithine decarboxylase: shn_15685.

## Compounds on the reference map, across all species
NADPH; NADP+; Acetyl-CoA; L-Glutamate; Glycine; Glutathione; Ascorbate; L-Ornithine; L-Cysteine; Glutathione disulfide; Putrescine; L-Amino acid; Spermidine; gamma-L-Glutamyl-L-cysteine; Spermine; RX; Cys-Gly; Cadaverine; 5-Oxoproline; Trypanothione; R-S-Glutathione; Trypanothione disulfide; Bis-gamma-glutamylcystine; (5-L-Glutamyl)-L-amino acid; Dehydroascorbate; S-Substituted L-cysteine; S-Substituted N-acetyl-L-cysteine; R-S-Cysteinylglycine; Glutathionylspermidine; Glutathionylspermine; Bis(glutathionyl)spermine; Bis(glutathionyl)spermine disulfide; Aminopropylcadaverine; Glutathionylaminopropylcadaverine; Homotrypanothione; Homotrypanothione disulfide; Tryparedoxin; Tryparedoxin disulfide

## Modules complete in this genome
Glutathione biosynthesis, glutamate => glutathione (M00118)

## Related pathways
Arginine biosynthesis; Alanine, aspartate and glutamate metabolism; Cysteine and methionine metabolism; Taurine and hypotaurine metabolism; Cyanoamino acid metabolism
